# Starch and sucrose metabolism - Kluyveromyces marxianus
KEGG pathway kmx00500
Organism: Kluyveromyces marxianus (Eukaryotes > Fungi > Ascomycetes > Saccharomycetes)
Genes are placed on KEGG's reference pathway by orthology. The organism may not use every step.
Class: Metabolism > Carbohydrate metabolism

## Glycogen biosynthesis, glucose-1P => glycogen/starch (module M00854, complete in this genome)
1. D-Glucose 1-phosphate => UDP-glucose. UTP + D-Glucose 1-phosphate <=> Diphosphate + UDP-glucose (R00289, EC 2.7.7.9). Catalysed by UTP--glucose-1-phosphate uridylyltransferase: UGP1 (KLMA_60317).
2. UDP-glucose => Amylose. UDP-glucose + Amylose <=> UDP + Amylose (R00292, EC 2.4.1.11). Catalysed by glycogen synthase: GSY2 (KLMA_30370); glycogenin: GLG1 (KLMA_10347).
3. From the substrate of step 1: D-Glucose 1-phosphate => ADP-glucose. Reaction R00948. No gene is listed for this step.
4. ADP-glucose => Amylose. Reaction R02421. No gene is listed for this step.
5. Amylose <=> Starch (R02110, EC 2.4.1.18). Catalysed by 1,4-alpha-glucan branching enzyme: GLC3 (KLMA_10549).

## Glycogen degradation, glycogen => glucose-6P (module M00855, complete in this genome)
1. Starch => D-Glucose 1-phosphate. Starch + Orthophosphate <=> Amylose + D-Glucose 1-phosphate (R02111, EC 2.4.1.1). Catalysed by glycogen phosphorylase: GPH1 (KLMA_20256); glycogen debranching enzyme: GDB1 (KLMA_40472).
2. D-Glucose 1-phosphate <=> D-Glucose 6-phosphate (R08639, EC 5.4.2.2). Catalysed by phosphoglucomutase: PGM2 (KLMA_30099), PGM3 (KLMA_80051).

## Further reactions
* D-Glucose => D-Glucose 6-phosphate. ATP + D-Glucose <=> ADP + D-Glucose 6-phosphate (R00299, EC 2.7.1.1). Catalysed by hexokinase: GLK1 (KLMA_10051), RAG5 (KLMA_60412).
* alpha,alpha-Trehalose => D-Glucose. alpha,alpha-Trehalose + H2O <=> 2 D-Glucose (R00010, EC 3.2.1.28). Catalysed by alpha,alpha-trehalase: NTH1 (KLMA_60117), ATH1 (KLMA_70139).
* D-Glucose 6-phosphate <=> D-Fructose 6-phosphate (R00771, EC 5.3.1.9). Catalysed by glucose-6-phosphate isomerase: RAG2 (KLMA_10763).
* UDP-glucose + D-Glucose 6-phosphate => alpha,alpha'-Trehalose 6-phosphate. UDP-glucose + alpha-D-Glucose 6-phosphate <=> UDP + alpha,alpha'-Trehalose 6-phosphate (R02737, EC 2.4.1.15). Catalysed by trehalose 6-phosphate synthase: TPS1 (KLMA_80317); trehalose 6-phosphate synthase/phosphatase: TPS2 (KLMA_20023).
* alpha,alpha'-Trehalose 6-phosphate => alpha,alpha-Trehalose. alpha,alpha'-Trehalose 6-phosphate + H2O <=> alpha,alpha-Trehalose + Orthophosphate (R02778, EC 3.1.3.12). Catalysed by trehalose 6-phosphate synthase/phosphatase: TPS2.
* Cellobiose => D-Glucose. Cellobiose + H2O <=> 2 D-Glucose (R00306, EC 3.2.1.21). Catalysed by beta-glucosidase: KLMA_30011.
* Cellodextrin => Cellobiose + D-Glucose. Cellodextrin + (n-2) H2O <=> (n-2) D-Glucose + Cellobiose (R02887, EC 3.2.1.21). Catalysed by beta-glucosidase: KLMA_30011.
* Starch => D-Glucose. Starch + H2O <=> D-Glucose + Starch (R01790, EC 3.2.1.3). Catalysed by glucoamylase: SGA1 (KLMA_80141).
* Dextrin => D-Glucose. Dextrin + H2O <=> D-Glucose + Dextrin (R01791, EC 3.2.1.3). Catalysed by glucoamylase: SGA1.
* Sucrose => D-Glucose + D-Fructose. Sucrose + H2O <=> D-Fructose + D-Glucose (R00801, EC 3.2.1.26). Catalysed by beta-fructofuranosidase: INU1 (KLMA_10518).
* D-Fructose => D-Fructose 6-phosphate. ATP + D-Fructose <=> ADP + D-Fructose 6-phosphate (R00760, EC 2.7.1.1). Catalysed by hexokinase: GLK1, RAG5.
* Sucrose 6-phosphate => D-Fructose + D-Glucose 6-phosphate. Sucrose 6-phosphate + H2O <=> D-Fructose + D-Glucose 6-phosphate (R03921, EC 3.2.1.26). Catalysed by beta-fructofuranosidase: INU1.
* UDP-glucose => 1,3-beta-D-Glucan. UDP-glucose + 1,3-beta-D-Glucan <=> UDP + 1,3-beta-D-Glucan (R03118, EC 2.4.1.34). Catalysed by 1,3-beta-glucan synthase: FKS3 (KLMA_30497), FKS1 (KLMA_50197), FKS3 (KLMA_80197).
* 1,3-beta-D-Glucan => D-Glucose. 1,3-beta-D-Glucan + H2O <=> D-Glucose + 1,3-beta-D-Glucan (R00308, EC 3.2.1.58). Catalysed by glucan 1,3-beta-glucosidase: KLMA_10234, BGL2 (KLMA_80185).
* beta-D-Glucoside => D-Glucose. beta-D-Glucoside + H2O <=> D-Glucose + ROH (R03527, EC 3.2.1.21). Catalysed by beta-glucosidase: KLMA_30011.

## Other genes on the map
* TSL1 (KLMA_20074): trehalose synthase complex regulatory subunit TPS3 [K22337]

## Modules complete in this genome
* Glycogen degradation, glycogen => glucose-6P (M00855)
* Glycogen biosynthesis, glucose-1P => glycogen/starch (M00854)
